One subsystem of Aeromonas_bestiarum_S14_bc14_testmultiplegenomes (TheMEMOLab/SalmonMicrobialGenomeAtlas_SMGA), a genome-scale metabolic model of Aeromonas bestiarum: 82 reactions and 27 genes.

1. 10-methyl-3-hydroxy-dodecanoyl-ACP hydro-lyase
   10-methyl-3-hydroxy-dodecanoyl-ACP -> 10-methyl-trans-dodec-2-enoyl-ACP + H2O  (cytosol)
   Genes: Aeromonas_bestiarum_S14_bc14__testmultiplegenomes.RAST.CDS.1770 or Aeromonas_bestiarum_S14_bc14__testmultiplegenomes.RAST.CDS.2873

2. 11-methyl-3-hydroxy-dodecanoyl-ACP hydro-lyase
   11-methyl-3-hydroxy-dodecanoyl-ACP -> 11-methyl-trans-dodec-2-enoyl-ACP + H2O  (cytosol)
   Genes: Aeromonas_bestiarum_S14_bc14__testmultiplegenomes.RAST.CDS.2873 or Aeromonas_bestiarum_S14_bc14__testmultiplegenomes.RAST.CDS.1770

3. 3-hydroxyacyl-[acyl-carrier-protein] dehydratase (n-C12:1), EC 4.2.1.61
   (R)-3-hydroxy-cis-dodec-5-enoyl-[acyl-carrier protein] -> H2O + trans-3-cis-5-dodecenoyl-[acyl-carrier protein]  (cytosol)
   Genes: Aeromonas_bestiarum_S14_bc14__testmultiplegenomes.RAST.CDS.2873 or Aeromonas_bestiarum_S14_bc14__testmultiplegenomes.RAST.CDS.1770

4. 12-methyl-3-hydroxy-tetra-decanoyl-ACP hydro-lyase
   12-methyl-3-hydroxy-tetra-decanoyl-ACP -> 12-methyl-trans-tetra-dec-2-enoyl-ACP + H2O  (cytosol)
   Genes: Aeromonas_bestiarum_S14_bc14__testmultiplegenomes.RAST.CDS.2873

5. 13-methyl-3-hydroxy-tetra-decanoyl-ACP hydro-lyase
   13-methyl-3-hydroxy-tetra-decanoyl-ACP -> 13-methyl-trans-tetra-dec-2-enoyl-ACP + H2O  (cytosol)
   Genes: Aeromonas_bestiarum_S14_bc14__testmultiplegenomes.RAST.CDS.2873

6. 3-hydroxyacyl-[acyl-carrier-protein] dehydratase (n-C14:1), EC 4.2.1.61
   (R)-3-hydroxy-cis-myristol-7-eoyl-[acyl-carrier protein] -> H2O + trans-3-cis-7-myristoleoyl-[acyl-carrier protein]  (cytosol)
   Genes: Aeromonas_bestiarum_S14_bc14__testmultiplegenomes.RAST.CDS.1770 or Aeromonas_bestiarum_S14_bc14__testmultiplegenomes.RAST.CDS.2873

7. 14-methyl-3-hydroxy-hexa-decanoyl-ACP hydro-lyase
   14-methyl-3-hydroxy-hexa-decanoyl-ACP -> 14-methyl-trans-hexa-dec-2-enoyl-ACP + H2O  (cytosol)
   Genes: Aeromonas_bestiarum_S14_bc14__testmultiplegenomes.RAST.CDS.1770 or Aeromonas_bestiarum_S14_bc14__testmultiplegenomes.RAST.CDS.2873

8. 15-methyl-3-hydroxy-hexa-decanoyl-ACP hydro-lyase
   15-methyl-3-hydroxy-hexa-decanoyl-ACP -> 15-methyl-trans-hexa-dec-2-enoyl-ACP + H2O  (cytosol)
   Genes: Aeromonas_bestiarum_S14_bc14__testmultiplegenomes.RAST.CDS.2873 or Aeromonas_bestiarum_S14_bc14__testmultiplegenomes.RAST.CDS.1770

9. 3-hydroxyacyl-[acyl-carrier-protein] dehydratase (n-C16:1), EC 4.2.1.61
   (R)-3-hydroxy-cis-palm-9-eoyl-[acyl-carrier protein] -> H2O + trans-3-cis-9-palmitoleoyl-[acyl-carrier protein]  (cytosol)
   Genes: Aeromonas_bestiarum_S14_bc14__testmultiplegenomes.RAST.CDS.2873

10. 3-hydroxyacyl-[acyl-carrier-protein] dehydratase (n-C18:1), EC 4.2.1.61
   (R)-3-hydroxy-cis-vacc-11-enoyl-[acyl-carrier protein] -> H2O + trans-3-cis-11-vacceoyl-[acyl-carrier protein]  (cytosol)
   Genes: Aeromonas_bestiarum_S14_bc14__testmultiplegenomes.RAST.CDS.2873

11. 4-methyl-3-hydroxy-hexanoyl-ACP hydro-lyase
   4-methyl-3-hydroxy-hexanoyl-ACP -> 4-methyl-trans-hex-2-enoyl-ACP + H2O  (cytosol)
   Genes: Aeromonas_bestiarum_S14_bc14__testmultiplegenomes.RAST.CDS.1770 or Aeromonas_bestiarum_S14_bc14__testmultiplegenomes.RAST.CDS.2873

12. 5-methyl-3-hydroxy-hexanoyl-ACP hydro-lyase
   5-methyl-3-hydroxy-hexanoyl-ACP -> 5-methyl-trans-hex-2-enoyl-ACP + H2O  (cytosol)
   Genes: Aeromonas_bestiarum_S14_bc14__testmultiplegenomes.RAST.CDS.1770 or Aeromonas_bestiarum_S14_bc14__testmultiplegenomes.RAST.CDS.2873

13. 6-methyl-3-hydroxy-octanoyl-ACP hydro-lyase
   6-methyl-3-hydroxy-octanoyl-ACP -> 6-methyl-trans-oct-2-enoyl-ACP + H2O  (cytosol)
   Genes: Aeromonas_bestiarum_S14_bc14__testmultiplegenomes.RAST.CDS.2873

14. 7-methyl-3-hydroxy-octanoyl-ACP hydro-lyase
   7-methyl-3-hydroxy-octanoyl-ACP -> 7-methyl-trans-oct-2-enoyl-ACP + H2O  (cytosol)
   Genes: Aeromonas_bestiarum_S14_bc14__testmultiplegenomes.RAST.CDS.1770 or Aeromonas_bestiarum_S14_bc14__testmultiplegenomes.RAST.CDS.2873

15. 8-methyl-3-hydroxy-decanoyl-ACP hydro-lyase
   8-methyl-3-hydroxy-decanoyl-ACP -> 8-methyl-trans-dec-2-enoyl-ACP + H2O  (cytosol)
   Genes: Aeromonas_bestiarum_S14_bc14__testmultiplegenomes.RAST.CDS.2873

16. 9-methyl-3-hydroxy-decanoyl-ACP hydro-lyase
   9-methyl-3-hydroxy-decanoyl-ACP -> 9-methyl-trans-dec-2-enoyl-ACP + H2O  (cytosol)
   Genes: Aeromonas_bestiarum_S14_bc14__testmultiplegenomes.RAST.CDS.2873

17. acyl-CoA dehydrogenase (hexanoyl-CoA), EC 1.3.99.3
   FAD + Hexanoyl-CoA (n-C6:0CoA) <-> FADH2 + trans-Hex-2-enoyl-CoA  (cytosol)
   Genes: Aeromonas_bestiarum_S14_bc14__testmultiplegenomes.RAST.CDS.1957 or Aeromonas_bestiarum_S14_bc14__testmultiplegenomes.RAST.CDS.2227

18. 3-hydroxyacyl-CoA dehydratase (3-hydroxyhexanoyl-CoA), EC 4.2.1.17, 4.2.1.74
   (S)-3-Hydroxyhexanoyl-CoA <-> H2O + trans-Hex-2-enoyl-CoA  (cytosol)
   Genes: Aeromonas_bestiarum_S14_bc14__testmultiplegenomes.RAST.CDS.2656 or (Aeromonas_bestiarum_S14_bc14__testmultiplegenomes.RAST.CDS.4396 or Aeromonas_bestiarum_S14_bc14__testmultiplegenomes.RAST.CDS.2640 or Aeromonas_bestiarum_S14_bc14__testmultiplegenomes.RAST.CDS.2738 or Aeromonas_bestiarum_S14_bc14__testmultiplegenomes.RAST.CDS.467)

19. acyl-CoA dehydrogenase (octanoyl-CoA), EC 1.3.3.6, 1.3.8.7, 1.3.8.8
   FAD + Octanoyl-CoA (n-C8:0CoA) <-> FADH2 + trans-Oct-2-enoyl-CoA  (cytosol)
   Genes: Aeromonas_bestiarum_S14_bc14__testmultiplegenomes.RAST.CDS.1957 or Aeromonas_bestiarum_S14_bc14__testmultiplegenomes.RAST.CDS.2227

20. 3-hydroxyacyl-CoA dehydratase (3-hydroxyoctanoyl-CoA), EC 4.2.1.17, 4.2.1.74
   (S)-3-Hydroxyoctanoyl-CoA <-> H2O + trans-Oct-2-enoyl-CoA  (cytosol)
   Genes: (Aeromonas_bestiarum_S14_bc14__testmultiplegenomes.RAST.CDS.4396 or Aeromonas_bestiarum_S14_bc14__testmultiplegenomes.RAST.CDS.467 or Aeromonas_bestiarum_S14_bc14__testmultiplegenomes.RAST.CDS.2640 or Aeromonas_bestiarum_S14_bc14__testmultiplegenomes.RAST.CDS.2738) or Aeromonas_bestiarum_S14_bc14__testmultiplegenomes.RAST.CDS.2656

21. acyl-CoA dehydrogenase (decanoyl-CoA), EC 1.3.99.3
   Decanoyl-CoA (n-C10:0CoA) + FAD <-> trans-Dec-2-enoyl-CoA + FADH2  (cytosol)
   Genes: Aeromonas_bestiarum_S14_bc14__testmultiplegenomes.RAST.CDS.1957 or Aeromonas_bestiarum_S14_bc14__testmultiplegenomes.RAST.CDS.2227

22. 3-hydroxyacyl-CoA dehydratase (3-hydroxydecanoyl-CoA), EC 4.2.1.17, 4.2.1.74
   (S)-3-Hydroxydecanoyl-CoA <-> trans-Dec-2-enoyl-CoA + H2O  (cytosol)
   Genes: (Aeromonas_bestiarum_S14_bc14__testmultiplegenomes.RAST.CDS.4396 or Aeromonas_bestiarum_S14_bc14__testmultiplegenomes.RAST.CDS.467 or Aeromonas_bestiarum_S14_bc14__testmultiplegenomes.RAST.CDS.2640 or Aeromonas_bestiarum_S14_bc14__testmultiplegenomes.RAST.CDS.2738) or Aeromonas_bestiarum_S14_bc14__testmultiplegenomes.RAST.CDS.2656

23. acyl-CoA dehydrogenase (dodecanoyl-CoA), EC 1.3.3.6, 1.3.8.7, 1.3.8.8
   Dodecanoyl-CoA (n-C12:0CoA) + FAD <-> trans-Dodec-2-enoyl-CoA + FADH2  (cytosol)
   Genes: Aeromonas_bestiarum_S14_bc14__testmultiplegenomes.RAST.CDS.1957

24. 3-hydroxyacyl-CoA dehydratase (3-hydroxydodecanoyl-CoA), EC 4.2.1.17, 4.2.1.74
   (S)-3-Hydroxydodecanoyl-CoA <-> trans-Dodec-2-enoyl-CoA + H2O  (cytosol)
   Genes: (Aeromonas_bestiarum_S14_bc14__testmultiplegenomes.RAST.CDS.4396 or Aeromonas_bestiarum_S14_bc14__testmultiplegenomes.RAST.CDS.2640 or Aeromonas_bestiarum_S14_bc14__testmultiplegenomes.RAST.CDS.2738 or Aeromonas_bestiarum_S14_bc14__testmultiplegenomes.RAST.CDS.467) or Aeromonas_bestiarum_S14_bc14__testmultiplegenomes.RAST.CDS.2656

25. 3-hydroxyacyl-CoA dehydratase (3-hydroxyisobutyryl-CoA), EC 4.2.1.17
   2-Methylprop-2-enoyl-CoA + H2O -> (S)-3-Hydroxyisobutyryl-CoA  (cytosol)
   Genes: Aeromonas_bestiarum_S14_bc14__testmultiplegenomes.RAST.CDS.467 or Aeromonas_bestiarum_S14_bc14__testmultiplegenomes.RAST.CDS.2640 or Aeromonas_bestiarum_S14_bc14__testmultiplegenomes.RAST.CDS.2738 or Aeromonas_bestiarum_S14_bc14__testmultiplegenomes.RAST.CDS.4396

26. 3-hydroxyacyl-CoA ((R)-3-hydroxybutanoyl-CoA)
   (R)-3-hydroxybutanoyl-CoA(4-) <-> crotonoyl-CoA(4-) + H2O  (cytosol)
   Genes: Aeromonas_bestiarum_S14_bc14__testmultiplegenomes.RAST.CDS.3009

27. 3-hydroxyacyl-CoA dehydratase (3-hydroxybutanoyl-CoA), EC 4.2.1.150, 4.2.1.17, 4.2.1.55
   (S)-3-hydroxybutanoyl-CoA(4-) <-> crotonoyl-CoA(4-) + H2O  (cytosol)
   Genes: (Aeromonas_bestiarum_S14_bc14__testmultiplegenomes.RAST.CDS.467 or Aeromonas_bestiarum_S14_bc14__testmultiplegenomes.RAST.CDS.2738 or Aeromonas_bestiarum_S14_bc14__testmultiplegenomes.RAST.CDS.2640 or Aeromonas_bestiarum_S14_bc14__testmultiplegenomes.RAST.CDS.4396) or Aeromonas_bestiarum_S14_bc14__testmultiplegenomes.RAST.CDS.2656

28. 3-hydroxyacyl-CoA dehydratase (3-hydroxytetradecanoyl-CoA), EC 4.2.1.17, 4.2.1.74
   (S)-3-Hydroxytetradecanoyl-CoA <-> H2O + trans-Tetradec-2-enoyl-CoA  (cytosol)
   Genes: (Aeromonas_bestiarum_S14_bc14__testmultiplegenomes.RAST.CDS.4396 or Aeromonas_bestiarum_S14_bc14__testmultiplegenomes.RAST.CDS.467 or Aeromonas_bestiarum_S14_bc14__testmultiplegenomes.RAST.CDS.2640 or Aeromonas_bestiarum_S14_bc14__testmultiplegenomes.RAST.CDS.2738) or Aeromonas_bestiarum_S14_bc14__testmultiplegenomes.RAST.CDS.2656

29. acyl-CoA dehydrogenase (tetradecanoyl-CoA), EC 1.3.3.6, 1.3.8.7, 1.3.8.8
   FAD + Tetradecanoyl-CoA (n-C14:0CoA) <-> FADH2 + trans-Tetradec-2-enoyl-CoA  (cytosol)
   Genes: Aeromonas_bestiarum_S14_bc14__testmultiplegenomes.RAST.CDS.1957 or Aeromonas_bestiarum_S14_bc14__testmultiplegenomes.RAST.CDS.2227

30. 3-hydroxyacyl-CoA dehydratase (3-hydroxyhexadecanoyl-CoA), EC 4.2.1.17, 4.2.1.74
   (S)-3-Hydroxyhexadecanoyl-CoA <-> H2O + trans-Hexadec-2-enoyl-CoA  (cytosol)
   Genes: (Aeromonas_bestiarum_S14_bc14__testmultiplegenomes.RAST.CDS.4396 or Aeromonas_bestiarum_S14_bc14__testmultiplegenomes.RAST.CDS.2640 or Aeromonas_bestiarum_S14_bc14__testmultiplegenomes.RAST.CDS.2738 or Aeromonas_bestiarum_S14_bc14__testmultiplegenomes.RAST.CDS.467) or Aeromonas_bestiarum_S14_bc14__testmultiplegenomes.RAST.CDS.2656

31. acyl-CoA dehydrogenase (hexadecanoyl-CoA), EC 1.3.3.6, 1.3.8.7, 1.3.8.8
   FAD + Palmitoyl-CoA (n-C16:0CoA) <-> FADH2 + trans-Hexadec-2-enoyl-CoA  (cytosol)
   Genes: Aeromonas_bestiarum_S14_bc14__testmultiplegenomes.RAST.CDS.1957 or Aeromonas_bestiarum_S14_bc14__testmultiplegenomes.RAST.CDS.2227

32. 2-Methylprop-2-enoyl-CoA (2-Methylbut-2-enoyl-CoA)
   2-methylcrotonoyl-CoA(4-) + H2O <-> (2S,3S)-3-hydroxy-2-methylbutanoyl-CoA(4-)  (cytosol)
   Genes: Aeromonas_bestiarum_S14_bc14__testmultiplegenomes.RAST.CDS.2640 or Aeromonas_bestiarum_S14_bc14__testmultiplegenomes.RAST.CDS.2738 or Aeromonas_bestiarum_S14_bc14__testmultiplegenomes.RAST.CDS.467 or Aeromonas_bestiarum_S14_bc14__testmultiplegenomes.RAST.CDS.4396

33. 3-hydroxyacyl-CoA dehydrogenase (2-Methylacetoacetyl-CoA), EC 1.1.1.178, 1.1.1.35
   (2S,3S)-3-hydroxy-2-methylbutanoyl-CoA(4-) + NAD+ <-> 2-methylacetoacetyl-CoA(4-) + H+ + NADH  (cytosol)
   Genes: Aeromonas_bestiarum_S14_bc14__testmultiplegenomes.RAST.CDS.2738 or Aeromonas_bestiarum_S14_bc14__testmultiplegenomes.RAST.CDS.467

34. Fatty-Acid- Coenzyme A Ligase (Tetradecanoate)
   ATP + CoA + tetradecanoate (n-C14:0) -> AMP + Diphosphate + Tetradecanoyl-CoA (n-C14:0CoA)  (cytosol)
   Genes: Aeromonas_bestiarum_S14_bc14__testmultiplegenomes.RAST.CDS.3949 or Aeromonas_bestiarum_S14_bc14__testmultiplegenomes.RAST.CDS.1253 or Aeromonas_bestiarum_S14_bc14__testmultiplegenomes.RAST.CDS.1473 or Aeromonas_bestiarum_S14_bc14__testmultiplegenomes.RAST.CDS.2791 or Aeromonas_bestiarum_S14_bc14__testmultiplegenomes.RAST.CDS.3133

35. C160 Fatty Acid Activation
   ATP + CoA + Hexadecanoate (n-C16:0) -> AMP + Palmitoyl-CoA (n-C16:0CoA) + Diphosphate  (cytosol)
   Genes: Aeromonas_bestiarum_S14_bc14__testmultiplegenomes.RAST.CDS.1473 or Aeromonas_bestiarum_S14_bc14__testmultiplegenomes.RAST.CDS.2791 or Aeromonas_bestiarum_S14_bc14__testmultiplegenomes.RAST.CDS.3133 or Aeromonas_bestiarum_S14_bc14__testmultiplegenomes.RAST.CDS.3949 or Aeromonas_bestiarum_S14_bc14__testmultiplegenomes.RAST.CDS.1253

36. Fatty-Acid- Coenzyme A Ligase (Hexadecenoate)
   ATP + CoA + Hexadecenoate (n-C16:1) <-> AMP + Hexadecenoyl-CoA (n-C16:1CoA) + Diphosphate  (cytosol)
   Genes: Aeromonas_bestiarum_S14_bc14__testmultiplegenomes.RAST.CDS.1253 or Aeromonas_bestiarum_S14_bc14__testmultiplegenomes.RAST.CDS.3949 or Aeromonas_bestiarum_S14_bc14__testmultiplegenomes.RAST.CDS.1473 or Aeromonas_bestiarum_S14_bc14__testmultiplegenomes.RAST.CDS.3133 or Aeromonas_bestiarum_S14_bc14__testmultiplegenomes.RAST.CDS.2791

37. C180 Fatty Acid Activation
   ATP + CoA + octadecanoate (n-C18:0) -> AMP + Diphosphate + Stearoyl-CoA (n-C18:0CoA)  (cytosol)
   Genes: Aeromonas_bestiarum_S14_bc14__testmultiplegenomes.RAST.CDS.1473 or Aeromonas_bestiarum_S14_bc14__testmultiplegenomes.RAST.CDS.2791 or Aeromonas_bestiarum_S14_bc14__testmultiplegenomes.RAST.CDS.3133 or Aeromonas_bestiarum_S14_bc14__testmultiplegenomes.RAST.CDS.3949 or Aeromonas_bestiarum_S14_bc14__testmultiplegenomes.RAST.CDS.1253

38. C181 Fatty Acid Activation
   ATP + CoA + octadecenoate (n-C18:1) -> AMP + Octadecenoyl-CoA (n-C18:1CoA) + Diphosphate  (cytosol)
   Genes: Aeromonas_bestiarum_S14_bc14__testmultiplegenomes.RAST.CDS.3949 or Aeromonas_bestiarum_S14_bc14__testmultiplegenomes.RAST.CDS.1253 or Aeromonas_bestiarum_S14_bc14__testmultiplegenomes.RAST.CDS.2791 or Aeromonas_bestiarum_S14_bc14__testmultiplegenomes.RAST.CDS.3133 or Aeromonas_bestiarum_S14_bc14__testmultiplegenomes.RAST.CDS.1473

39. fatty-acid--CoA ligase (ANTEISO15)
   ATP + CoA + Fatty acid (Anteiso-C15:0) <-> fa4coa,Anteiso-C15:0 CoA Anteisopentadecanoyl-CoA + AMP + Diphosphate  (cytosol)
   Genes: Aeromonas_bestiarum_S14_bc14__testmultiplegenomes.RAST.CDS.3133 or Aeromonas_bestiarum_S14_bc14__testmultiplegenomes.RAST.CDS.2791 or Aeromonas_bestiarum_S14_bc14__testmultiplegenomes.RAST.CDS.1473 or Aeromonas_bestiarum_S14_bc14__testmultiplegenomes.RAST.CDS.1253 or Aeromonas_bestiarum_S14_bc14__testmultiplegenomes.RAST.CDS.3949

40. fatty-acid--CoA ligase (ANTEISO17)
   ATP + CoA + Fatty acid (Anteiso-C17:0) <-> fa12coa,Anteiso-C17:0 CoA Anteisoheptadecanoyl-CoA + AMP + Diphosphate  (cytosol)
   Genes: Aeromonas_bestiarum_S14_bc14__testmultiplegenomes.RAST.CDS.3949 or Aeromonas_bestiarum_S14_bc14__testmultiplegenomes.RAST.CDS.1253 or Aeromonas_bestiarum_S14_bc14__testmultiplegenomes.RAST.CDS.2791 or Aeromonas_bestiarum_S14_bc14__testmultiplegenomes.RAST.CDS.3133 or Aeromonas_bestiarum_S14_bc14__testmultiplegenomes.RAST.CDS.1473

41. fatty-acid--CoA ligase (ISO14)
   ATP + CoA + Fatty acid (Iso-C14:0) <-> AMP + fa1coa,Iso-C14:0 CoA Isotetradecanoyl-CoA + Diphosphate  (cytosol)
   Genes: Aeromonas_bestiarum_S14_bc14__testmultiplegenomes.RAST.CDS.2791 or Aeromonas_bestiarum_S14_bc14__testmultiplegenomes.RAST.CDS.3133 or Aeromonas_bestiarum_S14_bc14__testmultiplegenomes.RAST.CDS.1473 or Aeromonas_bestiarum_S14_bc14__testmultiplegenomes.RAST.CDS.3949 or Aeromonas_bestiarum_S14_bc14__testmultiplegenomes.RAST.CDS.1253

42. fatty-acid--CoA ligase (ISO15)
   ATP + CoA + Fatty acid (Iso-C15:0) <-> AMP + fa3coa,Iso-C15:0 CoA Isopentadecanoyl-CoA + Diphosphate  (cytosol)
   Genes: Aeromonas_bestiarum_S14_bc14__testmultiplegenomes.RAST.CDS.3949 or Aeromonas_bestiarum_S14_bc14__testmultiplegenomes.RAST.CDS.1253 or Aeromonas_bestiarum_S14_bc14__testmultiplegenomes.RAST.CDS.1473 or Aeromonas_bestiarum_S14_bc14__testmultiplegenomes.RAST.CDS.2791 or Aeromonas_bestiarum_S14_bc14__testmultiplegenomes.RAST.CDS.3133

43. fatty-acid--CoA ligase (ISO16)
   ATP + CoA + Fatty acid (iso-C16:0) <-> AMP + fa6coa,Iso-C16:0 CoA Isohexadecanoyl-CoA + Diphosphate  (cytosol)
   Genes: Aeromonas_bestiarum_S14_bc14__testmultiplegenomes.RAST.CDS.1473 or Aeromonas_bestiarum_S14_bc14__testmultiplegenomes.RAST.CDS.3133 or Aeromonas_bestiarum_S14_bc14__testmultiplegenomes.RAST.CDS.2791 or Aeromonas_bestiarum_S14_bc14__testmultiplegenomes.RAST.CDS.1253 or Aeromonas_bestiarum_S14_bc14__testmultiplegenomes.RAST.CDS.3949

44. fatty-acid--CoA ligase (ISO17)
   ATP + CoA + Fatty acid (Iso-C17:0) <-> AMP + fa11coa, Iso-C17:0 CoA Isoheptadecanoyl-CoA + Diphosphate  (cytosol)
   Genes: Aeromonas_bestiarum_S14_bc14__testmultiplegenomes.RAST.CDS.1473 or Aeromonas_bestiarum_S14_bc14__testmultiplegenomes.RAST.CDS.2791 or Aeromonas_bestiarum_S14_bc14__testmultiplegenomes.RAST.CDS.3133 or Aeromonas_bestiarum_S14_bc14__testmultiplegenomes.RAST.CDS.3949 or Aeromonas_bestiarum_S14_bc14__testmultiplegenomes.RAST.CDS.1253

45. 3-hydroxyacyl-CoA dehydrogenase (acetoacetyl-CoA), EC 1.1.1.35
   Acetoacetyl-CoA + H+ + NADH <-> (S)-3-hydroxybutanoyl-CoA(4-) + NAD+  (cytosol)
   Genes: (Aeromonas_bestiarum_S14_bc14__testmultiplegenomes.RAST.CDS.2738 or Aeromonas_bestiarum_S14_bc14__testmultiplegenomes.RAST.CDS.467) or (Aeromonas_bestiarum_S14_bc14__testmultiplegenomes.RAST.CDS.4396 or Aeromonas_bestiarum_S14_bc14__testmultiplegenomes.RAST.CDS.467 or Aeromonas_bestiarum_S14_bc14__testmultiplegenomes.RAST.CDS.2640 or Aeromonas_bestiarum_S14_bc14__testmultiplegenomes.RAST.CDS.2738)

46. 3-hydroxyacyl-CoA dehydrogenase (3-oxohexanoyl-CoA), EC 1.1.1.211, 1.1.1.35
   3-Oxohexanoyl-CoA + H+ + NADH <-> (S)-3-Hydroxyhexanoyl-CoA + NAD+  (cytosol)
   Genes: Aeromonas_bestiarum_S14_bc14__testmultiplegenomes.RAST.CDS.2738 or Aeromonas_bestiarum_S14_bc14__testmultiplegenomes.RAST.CDS.467

47. 3-hydroxyadipyl-CoA dehydrogenase (NADH), EC 1.1.1.157, 1.1.1.35
   (3S)-3-Hydroxyadipyl-CoA + NAD+ -> H+ + NADH + 3-Oxoadipyl-CoA  (cytosol)
   Genes: Aeromonas_bestiarum_S14_bc14__testmultiplegenomes.RAST.CDS.467 or Aeromonas_bestiarum_S14_bc14__testmultiplegenomes.RAST.CDS.2738

48. beta-ketoacyl-ACP synthase, EC 2.3.1.-, 2.3.1.179, 2.3.1.180
   Acetyl-ACP + H+ + Malonyl-[acyl-carrier protein] -> acyl carrier protein + Acetoacetyl-ACP + CO2  (cytosol)
   Genes: Aeromonas_bestiarum_S14_bc14__testmultiplegenomes.RAST.CDS.3104 or Aeromonas_bestiarum_S14_bc14__testmultiplegenomes.RAST.CDS.4111 or Aeromonas_bestiarum_S14_bc14__testmultiplegenomes.RAST.CDS.2842 or Aeromonas_bestiarum_S14_bc14__testmultiplegenomes.RAST.CDS.4114 or Aeromonas_bestiarum_S14_bc14__testmultiplegenomes.RAST.CDS.4128

49. acyl-[acyl-carrier-protein] synthetase  (n-C14:1), EC 6.2.1.20
   acyl carrier protein + ATP + tetradecenoate (n-C14:1) -> AMP + Diphosphate + cis-tetradec-7-enoyl-[acyl-carrier protein] (n-C14:1)  (cytosol)
   Genes: Aeromonas_bestiarum_S14_bc14__testmultiplegenomes.RAST.CDS.2841 or Aeromonas_bestiarum_S14_bc14__testmultiplegenomes.RAST.CDS.4126 or Aeromonas_bestiarum_S14_bc14__testmultiplegenomes.RAST.CDS.4125

50. acyl-[acyl-carrier-protein] synthetase  (n-C16:1)
   acyl carrier protein + ATP + Hexadecenoate (n-C16:1) -> AMP + cis-hexadec-9-enoyl-[acyl-carrier protein] (n-C16:1) + Diphosphate  (cytosol)
   Genes: Aeromonas_bestiarum_S14_bc14__testmultiplegenomes.RAST.CDS.4126 or Aeromonas_bestiarum_S14_bc14__testmultiplegenomes.RAST.CDS.4125 or Aeromonas_bestiarum_S14_bc14__testmultiplegenomes.RAST.CDS.2841

51. acyl-[acyl-carrier-protein] synthetase  (n-C12:0), EC 6.2.1.
   acyl carrier protein + ATP + laurate -> AMP + Dodecanoyl-ACP (n-C12:0ACP) + Diphosphate  (cytosol)
   Genes: Aeromonas_bestiarum_S14_bc14__testmultiplegenomes.RAST.CDS.4125 or Aeromonas_bestiarum_S14_bc14__testmultiplegenomes.RAST.CDS.4126 or Aeromonas_bestiarum_S14_bc14__testmultiplegenomes.RAST.CDS.2841

52. 3-oxoacyl-[acyl-carrier-protein] synthase (n-C14:0), EC 2.3.1.86
   Dodecanoyl-ACP (n-C12:0ACP) + H+ + Malonyl-[acyl-carrier protein] -> 3-Oxotetradecanoyl-[acyl-carrier protein] + acyl carrier protein + CO2  (cytosol)
   Genes: Aeromonas_bestiarum_S14_bc14__testmultiplegenomes.RAST.CDS.3104 or Aeromonas_bestiarum_S14_bc14__testmultiplegenomes.RAST.CDS.2842 or Aeromonas_bestiarum_S14_bc14__testmultiplegenomes.RAST.CDS.4114 or Aeromonas_bestiarum_S14_bc14__testmultiplegenomes.RAST.CDS.4128

53. 3-oxoacyl-[acyl-carrier-protein] reductase (n-C14:0), EC 1.1.1.100, 2.3.1.-, 2.3.1.85
   3-Oxotetradecanoyl-[acyl-carrier protein] + H+ + NADPH <-> (R)-3-Hydroxytetradecanoyl-[acyl-carrier protein] + NADP+  (cytosol)
   Genes: Aeromonas_bestiarum_S14_bc14__testmultiplegenomes.RAST.CDS.2840

54. 3-hydroxyacyl-[acyl-carrier-protein] dehydratase (n-C14:0), EC 2.3.1.-, 2.3.1.85, 2.3.1.86
   (R)-3-Hydroxytetradecanoyl-[acyl-carrier protein] -> H2O + trans-Tetradec-2-enoyl-[acyl-carrier protein]  (cytosol)
   Genes: Aeromonas_bestiarum_S14_bc14__testmultiplegenomes.RAST.CDS.2873

55. enoyl-[acyl-carrier-protein] reductase (NADH) (n-C14:0), EC 2.3.1.-
   H+ + NADH + trans-Tetradec-2-enoyl-[acyl-carrier protein] -> Myristoyl-ACP (n-C14:0ACP) + NAD+  (cytosol)
   Genes: Aeromonas_bestiarum_S14_bc14__testmultiplegenomes.RAST.CDS.3289 or Aeromonas_bestiarum_S14_bc14__testmultiplegenomes.RAST.CDS.625

56. 3-oxoacyl-[acyl-carrier-protein] synthase (n-C16:0), EC 2.3.1.86
   H+ + Malonyl-[acyl-carrier protein] + Myristoyl-ACP (n-C14:0ACP) -> 3-Oxohexadecanoyl-[acyl-carrier protein] + acyl carrier protein + CO2  (cytosol)
   Genes: Aeromonas_bestiarum_S14_bc14__testmultiplegenomes.RAST.CDS.3104 or Aeromonas_bestiarum_S14_bc14__testmultiplegenomes.RAST.CDS.4111 or Aeromonas_bestiarum_S14_bc14__testmultiplegenomes.RAST.CDS.2842 or Aeromonas_bestiarum_S14_bc14__testmultiplegenomes.RAST.CDS.4114 or Aeromonas_bestiarum_S14_bc14__testmultiplegenomes.RAST.CDS.4128

57. 3-oxoacyl-[acyl-carrier-protein] reductase (n-C16:0), EC 1.1.1.100, 2.3.1.-, 2.3.1.85
   3-Oxohexadecanoyl-[acyl-carrier protein] + H+ + NADPH <-> R-3-hydroxypalmitoyl-[acyl-carrier protein] + NADP+  (cytosol)
   Genes: Aeromonas_bestiarum_S14_bc14__testmultiplegenomes.RAST.CDS.4112 or Aeromonas_bestiarum_S14_bc14__testmultiplegenomes.RAST.CDS.2840

58. 3-hydroxyacyl-[acyl-carrier-protein] dehydratase (n-C16:0), EC 2.3.1.-, 2.3.1.85, 2.3.1.86
   R-3-hydroxypalmitoyl-[acyl-carrier protein] -> H2O + trans-Hexadec-2-enoyl-[acyl-carrier protein]  (cytosol)
   Genes: Aeromonas_bestiarum_S14_bc14__testmultiplegenomes.RAST.CDS.1770 or Aeromonas_bestiarum_S14_bc14__testmultiplegenomes.RAST.CDS.2873

59. enoyl-[acyl-carrier-protein] reductase (NADH) (n-C16:0), EC 1.3.1.9
   H+ + NADH + trans-Hexadec-2-enoyl-[acyl-carrier protein] -> NAD+ + Palmitoyl-ACP (n-C16:0ACP)  (cytosol)
   Genes: Aeromonas_bestiarum_S14_bc14__testmultiplegenomes.RAST.CDS.625 or Aeromonas_bestiarum_S14_bc14__testmultiplegenomes.RAST.CDS.3289

60. 3-oxoacyl-[acyl-carrier-protein] synthase (n-C18:0), EC 2.3.1.41
   H+ + Malonyl-[acyl-carrier protein] + Palmitoyl-ACP (n-C16:0ACP) -> 3-Oxooctadecanoyl-[acyl-carrier protein] + acyl carrier protein + CO2  (cytosol)
   Genes: Aeromonas_bestiarum_S14_bc14__testmultiplegenomes.RAST.CDS.3104 or Aeromonas_bestiarum_S14_bc14__testmultiplegenomes.RAST.CDS.2842 or Aeromonas_bestiarum_S14_bc14__testmultiplegenomes.RAST.CDS.4114 or Aeromonas_bestiarum_S14_bc14__testmultiplegenomes.RAST.CDS.4128

61. 3-oxoacyl-[acyl-carrier-protein] reductase (n-C18:0), EC 1.1.1.100
   3-Oxooctadecanoyl-[acyl-carrier protein] + H+ + NADPH <-> (R)-3-Hydroxyoctadecanoyl-[acyl-carrier protein] + NADP+  (cytosol)
   Genes: Aeromonas_bestiarum_S14_bc14__testmultiplegenomes.RAST.CDS.2840

62. 3-hydroxyacyl-[acyl-carrier-protein] dehydratase (n-C18:0), EC 2.3.1.-, 4.2.1.-, 4.2.1.61
   (R)-3-Hydroxyoctadecanoyl-[acyl-carrier protein] -> H2O + trans-octadec-2-enoyl-[acyl-carrier protein]  (cytosol)
   Genes: Aeromonas_bestiarum_S14_bc14__testmultiplegenomes.RAST.CDS.1770

63. acyl-[acyl-carrier-protein] synthetase  (n-C10:0), EC 6.2.1.20
   acyl carrier protein + ATP + Decanoate (n-C10:0) -> AMP + Decanoyl-ACP (n-C10:0ACP) + Diphosphate  (cytosol)
   Genes: Aeromonas_bestiarum_S14_bc14__testmultiplegenomes.RAST.CDS.4125 or Aeromonas_bestiarum_S14_bc14__testmultiplegenomes.RAST.CDS.4126 or Aeromonas_bestiarum_S14_bc14__testmultiplegenomes.RAST.CDS.2841

64. 3-oxoacyl-[acyl-carrier-protein] synthase (n-C12:0), EC 2.3.1.86
   Decanoyl-ACP (n-C10:0ACP) + H+ + Malonyl-[acyl-carrier protein] -> 3-Oxododecanoyl-[acyl-carrier protein] + acyl carrier protein + CO2  (cytosol)
   Genes: Aeromonas_bestiarum_S14_bc14__testmultiplegenomes.RAST.CDS.3104 or Aeromonas_bestiarum_S14_bc14__testmultiplegenomes.RAST.CDS.2842 or Aeromonas_bestiarum_S14_bc14__testmultiplegenomes.RAST.CDS.4114 or Aeromonas_bestiarum_S14_bc14__testmultiplegenomes.RAST.CDS.4128

65. 3-oxoacyl-[acyl-carrier-protein] reductase (n-C12:0), EC 1.1.1.100, 2.3.1.-, 2.3.1.85
   3-Oxododecanoyl-[acyl-carrier protein] + H+ + NADPH <-> (R)-3-Hydroxydodecanoyl-[acyl-carrier protein] + NADP+  (cytosol)
   Genes: Aeromonas_bestiarum_S14_bc14__testmultiplegenomes.RAST.CDS.2840

66. 3-hydroxyacyl-[acyl-carrier-protein] dehydratase (n-C12:0), EC 2.3.1.-, 2.3.1.85, 2.3.1.86
   (R)-3-Hydroxydodecanoyl-[acyl-carrier protein] -> H2O + trans-Dodec-2-enoyl-[acyl-carrier protein]  (cytosol)
   Genes: Aeromonas_bestiarum_S14_bc14__testmultiplegenomes.RAST.CDS.1770 or Aeromonas_bestiarum_S14_bc14__testmultiplegenomes.RAST.CDS.2873

67. enoyl-[acyl-carrier-protein] reductase (NADH) (n-C12:0), EC 2.3.1.-
   H+ + NADH + trans-Dodec-2-enoyl-[acyl-carrier protein] -> Dodecanoyl-ACP (n-C12:0ACP) + NAD+  (cytosol)
   Genes: Aeromonas_bestiarum_S14_bc14__testmultiplegenomes.RAST.CDS.3289 or Aeromonas_bestiarum_S14_bc14__testmultiplegenomes.RAST.CDS.625

68. 3-oxoacyl-[acyl-carrier-protein] reductase (n-C4:0), EC 1.1.1.100
   Acetoacetyl-ACP + H+ + NADPH <-> (3R)-3-Hydroxyacyl-[acyl-carrier protein] + NADP+  (cytosol)
   Genes: Aeromonas_bestiarum_S14_bc14__testmultiplegenomes.RAST.CDS.4112 or Aeromonas_bestiarum_S14_bc14__testmultiplegenomes.RAST.CDS.2840

69. 3-hydroxyacyl-[acyl-carrier-protein] dehydratase (n-C4:0), EC 4.2.1.58
   (3R)-3-Hydroxyacyl-[acyl-carrier protein] -> But-2-enoyl-[acyl-carrier protein] + H2O  (cytosol)
   Genes: Aeromonas_bestiarum_S14_bc14__testmultiplegenomes.RAST.CDS.2873

70. enoyl-[acyl-carrier-protein] reductase (NADH) (n-C4:0), EC 2.3.1.-
   But-2-enoyl-[acyl-carrier protein] + H+ + NADH -> Butyryl-ACP (n-C4:0ACP) + NAD+  (cytosol)
   Genes: Aeromonas_bestiarum_S14_bc14__testmultiplegenomes.RAST.CDS.625 or Aeromonas_bestiarum_S14_bc14__testmultiplegenomes.RAST.CDS.3289

71. 3-oxoacyl-[acyl-carrier-protein] synthase (n-C6:0), EC 2.3.1.86
   Butyryl-ACP (n-C4:0ACP) + H+ + Malonyl-[acyl-carrier protein] -> 3-Oxohexanoyl-[acyl-carrier protein] + acyl carrier protein + CO2  (cytosol)
   Genes: Aeromonas_bestiarum_S14_bc14__testmultiplegenomes.RAST.CDS.3104 or Aeromonas_bestiarum_S14_bc14__testmultiplegenomes.RAST.CDS.4111 or Aeromonas_bestiarum_S14_bc14__testmultiplegenomes.RAST.CDS.2842 or Aeromonas_bestiarum_S14_bc14__testmultiplegenomes.RAST.CDS.4114 or Aeromonas_bestiarum_S14_bc14__testmultiplegenomes.RAST.CDS.4128

72. 3-oxoacyl-[acyl-carrier-protein] reductase (n-C6:0), EC 1.1.1.100, 2.3.1.-, 2.3.1.85
   3-Oxohexanoyl-[acyl-carrier protein] + H+ + NADPH <-> (R)-3-Hydroxyhexanoyl-[acyl-carrier protein] + NADP+  (cytosol)
   Genes: Aeromonas_bestiarum_S14_bc14__testmultiplegenomes.RAST.CDS.4112 or Aeromonas_bestiarum_S14_bc14__testmultiplegenomes.RAST.CDS.2840

73. 3-hydroxyacyl-[acyl-carrier-protein] dehydratase (n-C6:0), EC 2.3.1.-, 2.3.1.85, 2.3.1.86
   (R)-3-Hydroxyhexanoyl-[acyl-carrier protein] -> H2O + trans-Hex-2-enoyl-[acyl-carrier protein]  (cytosol)
   Genes: Aeromonas_bestiarum_S14_bc14__testmultiplegenomes.RAST.CDS.1770 or Aeromonas_bestiarum_S14_bc14__testmultiplegenomes.RAST.CDS.2873

74. enoyl-[acyl-carrier-protein] reductase (NADH) (n-C6:0), EC 2.3.1.-
   H+ + NADH + trans-Hex-2-enoyl-[acyl-carrier protein] -> Hexanoyl-ACP (n-C6:0ACP) + NAD+  (cytosol)
   Genes: Aeromonas_bestiarum_S14_bc14__testmultiplegenomes.RAST.CDS.3289 or Aeromonas_bestiarum_S14_bc14__testmultiplegenomes.RAST.CDS.625

75. 3-oxoacyl-[acyl-carrier-protein] synthase (n-C8:0), EC 2.3.1.86
   H+ + Hexanoyl-ACP (n-C6:0ACP) + Malonyl-[acyl-carrier protein] -> 3-Oxooctanoyl-[acyl-carrier protein] + acyl carrier protein + CO2  (cytosol)
   Genes: Aeromonas_bestiarum_S14_bc14__testmultiplegenomes.RAST.CDS.3104 or Aeromonas_bestiarum_S14_bc14__testmultiplegenomes.RAST.CDS.4111 or Aeromonas_bestiarum_S14_bc14__testmultiplegenomes.RAST.CDS.2842 or Aeromonas_bestiarum_S14_bc14__testmultiplegenomes.RAST.CDS.4114 or Aeromonas_bestiarum_S14_bc14__testmultiplegenomes.RAST.CDS.4128

76. 3-oxoacyl-[acyl-carrier-protein] reductase (n-C8:0), EC 1.1.1.100, 2.3.1.-, 2.3.1.85
   3-Oxooctanoyl-[acyl-carrier protein] + H+ + NADPH <-> (R)-3-Hydroxyoctanoyl-[acyl-carrier protein] + NADP+  (cytosol)
   Genes: Aeromonas_bestiarum_S14_bc14__testmultiplegenomes.RAST.CDS.4112 or Aeromonas_bestiarum_S14_bc14__testmultiplegenomes.RAST.CDS.2840

77. 3-hydroxyacyl-[acyl-carrier-protein] dehydratase (n-C8:0), EC 2.3.1.-, 2.3.1.85, 2.3.1.86
   (R)-3-Hydroxyoctanoyl-[acyl-carrier protein] -> H2O + trans-Oct-2-enoyl-[acyl-carrier protein]  (cytosol)
   Genes: Aeromonas_bestiarum_S14_bc14__testmultiplegenomes.RAST.CDS.1770 or Aeromonas_bestiarum_S14_bc14__testmultiplegenomes.RAST.CDS.2873

78. enoyl-[acyl-carrier-protein] reductase (NADH) (n-C8:0), EC 2.3.1.-
   H+ + NADH + trans-Oct-2-enoyl-[acyl-carrier protein] -> NAD+ + Octanoyl-ACP (n-C8:0ACP)  (cytosol)
   Genes: Aeromonas_bestiarum_S14_bc14__testmultiplegenomes.RAST.CDS.3289 or Aeromonas_bestiarum_S14_bc14__testmultiplegenomes.RAST.CDS.625

79. 3-oxoacyl-[acyl-carrier-protein] synthase (n-C10:0), EC 2.3.1.86
   H+ + Malonyl-[acyl-carrier protein] + Octanoyl-ACP (n-C8:0ACP) -> 3-Oxodecanoyl-[acyl-carrier protein] + acyl carrier protein + CO2  (cytosol)
   Genes: Aeromonas_bestiarum_S14_bc14__testmultiplegenomes.RAST.CDS.3104 or Aeromonas_bestiarum_S14_bc14__testmultiplegenomes.RAST.CDS.2842 or Aeromonas_bestiarum_S14_bc14__testmultiplegenomes.RAST.CDS.4114 or Aeromonas_bestiarum_S14_bc14__testmultiplegenomes.RAST.CDS.4128

80. 3-oxoacyl-[acyl-carrier-protein] reductase (n-C10:0), EC 1.1.1.100, 2.3.1.-, 2.3.1.85
   3-Oxodecanoyl-[acyl-carrier protein] + H+ + NADPH <-> (R)-3-Hydroxydecanoyl-[acyl-carrier protein] + NADP+  (cytosol)
   Genes: Aeromonas_bestiarum_S14_bc14__testmultiplegenomes.RAST.CDS.4112 or Aeromonas_bestiarum_S14_bc14__testmultiplegenomes.RAST.CDS.2840

81. 3-hydroxyacyl-[acyl-carrier-protein] dehydratase (n-C10:0), EC 2.3.1.-, 2.3.1.85, 2.3.1.86
   (R)-3-Hydroxydecanoyl-[acyl-carrier protein] -> H2O + trans-Dec-2-enoyl-[acyl-carrier protein]  (cytosol)
   Genes: Aeromonas_bestiarum_S14_bc14__testmultiplegenomes.RAST.CDS.2873

82. enoyl-[acyl-carrier-protein] reductase (NADH) (n-C10:0), EC 2.3.1.-
   H+ + NADH + trans-Dec-2-enoyl-[acyl-carrier protein] -> Decanoyl-ACP (n-C10:0ACP) + NAD+  (cytosol)
   Genes: Aeromonas_bestiarum_S14_bc14__testmultiplegenomes.RAST.CDS.3289 or Aeromonas_bestiarum_S14_bc14__testmultiplegenomes.RAST.CDS.625

Subsystem: Fatty acid synthesis